Cytosolic DNA-sensing pathway - Anolis sagrei ordinatus (Brown anole)
KEGG pathway asao04623
Organism: Anolis sagrei ordinatus (Brown anole) (Eukaryotes > Animals > Reptiles > Squamata)
Genes are placed on KEGG's reference pathway by orthology. The organism may not use every step.
Class: Organismal Systems > Immune system

Specific families of pattern recognition receptors are responsible for detecting foreign DNA from invading microbes or host cells and generating innate immune responses. DAI is the first identified sensor of cytosolic DNA which activates the IRF and NF-{kappa}B transcription factors, leading to production of type I interferon and other cytokines. The second type of cytoplasmic DNA sensor is AIM2. Upon sensing DNA, AIM2 triggers the assembly of the inflammasome, culminating in interleukin maturation. In addition to these receptors, there is a mechanism to sense foreign DNA, with the host RNA polymerase III converting the DNA into RNA for recognition by the RNA sensor RIG-I. These pathways provide various means to alert the cell.

[Interactions and regulation (reference wiring, genes placed by orthology)]
- DNASE2/DNASE2B indirectly inhibits DNA.
- DNA activates CGAS and DDX41.
- DNA indirectly activates RIGI.
- DDX41 activates STING1.
- CGAS induces expression of Cyclic GMP-AMP.
- Cyclic GMP-AMP activates STING1 by binding.
- TREX1 indirectly inhibits DNA.
- SAMHD1 indirectly inhibits DNA.
- ADAR indirectly inhibits DNA.
- The complex of ZDHHC1/132778477 [ZDHHC1_11] + STING1 activates TBK1 and IKBKE.
- IKBKE binds IRF7 and IRF3.
- IRF3 induces expression of 132765406 [IFNA] group (132765406 [IFNA], 132765408 [IFNA], 132765409 [IFNA], 132765410 [IFNA], 132765411 [IFNA], 132765412 [IFNA], 132765413 [IFNA], 132766469 [IFNA], 132767057 [IFNA]).
- IRF7 induces expression of 132765406 [IFNA] group.
- TBK1 binds IRF3 and IRF7.
- NFKB1/RELA induces expression of IL6.
- RIPK3/132765356 [RIPK3] activates MLKL.
- RIPK1 activates IKBKG/CHUK/IKBKB by phosphorylation.
- IKBKG/CHUK/IKBKB phosphorylates NFKBIB/NFKBIA.
- NFKBIB/NFKBIA dissociates from NFKB1/RELA.
- NFKB1/RELA induces expression of 132763896 [CCL4] and 132763895 [CCL5].
- 132763419 [CASP1] activates IL1B and 132782337 [IL18].
- CASP3/CASP7/132782799 [CASP7] activates GSDME.

[Genes]
- DNASE2 (132767915): deoxyribonuclease-2-alpha [K01158; EC 3.1.22.1]
- DNASE2B (132774079): deoxyribonuclease-2-beta isoform X1 [K01158; EC 3.1.22.1]
- 132763419: caspase-1-like [K01370; EC 3.4.22.36]
- CASP3 (132776702): caspase-3 [K02187; EC 3.4.22.56]
- FADD (132768935): FAS-associated death domain protein [K02373]
- NFKB1 (132776959): nuclear factor NF-kappa-B p105 subunit [K02580]
- NFKBIB (132782149): NF-kappa-B inhibitor beta [K02581]
- RIPK1 (132774553): receptor-interacting serine/threonine-protein kinase 1 [K02861; EC 2.7.11.1]
- POLR2L (132771308): DNA-directed RNA polymerases I, II, and III subunit RPABC5 [K03007]
- 132777952: DNA-directed RNA polymerases I, II, and III subunit RPABC5 [K03007]
- POLR2K (132775019): DNA-directed RNA polymerases I, II, and III subunit RPABC4 [K03009]
- 132774998: DNA-directed RNA polymerases I, II, and III subunit RPABC1 [K03013]
- POLR2E (132781015): DNA-directed RNA polymerases I, II, and III subunit RPABC1 [K03013]
- POLR2F (132775930): DNA-directed RNA polymerases I, II, and III subunit RPABC2 [K03014]
- POLR2H (132770458): DNA-directed RNA polymerases I, II, and III subunit RPABC3 [K03016]
- POLR3A (132771286): DNA-directed RNA polymerase III subunit RPC1 [K03018; EC 2.7.7.6]
- POLR3K (132782052): DNA-directed RNA polymerase III subunit RPC11 [K03019]
- 132762974: DNA-directed RNA polymerases I and III subunit RPAC2 [K03020]
- POLR3B (132775872): DNA-directed RNA polymerase III subunit RPC2 [K03021; EC 2.7.7.6]
- POLR3H (132776049): DNA-directed RNA polymerase III subunit RPC8 [K03022]
- POLR3GL (132764044): DNA-directed RNA polymerase III subunit RPC7 [K03024]
- POLR3F (132774286): DNA-directed RNA polymerase III subunit RPC6 [K03025]
- POLR3D (132782421): DNA-directed RNA polymerase III subunit RPC4 [K03026]
- 132782498: DNA-directed RNA polymerase III subunit RPC4 [K03026]
- POLR1C (132761288): DNA-directed RNA polymerases I and III subunit RPAC1 [K03027]
- CASP7 (132770963): caspase-7 [K04397; EC 3.4.22.60]
- 132782799: caspase-3-like [K04397; EC 3.4.22.60]
- CHUK (132771394): inhibitor of nuclear factor kappa-B kinase subunit alpha [K04467; EC 2.7.11.10]
- IL1B (132782531): interleukin-1 beta [K04519]
- NFKBIA (132765024): NF-kappa-B inhibitor alpha [K04734]
- RELA (132764274): transcription factor p65 [K04735]
- IL6 (132779144): interleukin-6 [K05405]
- TBK1 (132776194): serine/threonine-protein kinase TBK1 isoform X1 [K05410; EC 2.7.11.10]
- IRF3 (132778114): interferon regulatory factor 3 isoform X1 [K05411]
- 132765406: interferon alpha [K05414]
- 132765408: interferon alpha [K05414]
- 132765409: interferon alpha [K05414]
- 132765410: interferon alpha [K05414]
- 132765411: interferon alpha [K05414]
- 132765412: interferon alpha [K05414]
- 132765413: interferon alpha [K05414]
- 132766469: interferon alpha [K05414]
- 132767057: interferon alpha [K05414]
- 132782337: interleukin 18 [K05482]
- IKBKB (132782482): inhibitor of nuclear factor kappa-B kinase subunit beta [K07209; EC 2.7.11.10]
- IKBKG (132767870): NF-kappa-B essential modulator isoform X1 [K07210]
- IKBKE (132773608): inhibitor of nuclear factor kappa-B kinase subunit epsilon isoform X1 [K07211; EC 2.7.11.10]
- 132765356: receptor-interacting serine/threonine-protein kinase 3-like [K08847; EC 2.7.11.1]
- RIPK3 (132777698): receptor-interacting serine/threonine-protein kinase 3 [K08847; EC 2.7.11.1]
- MLKL (132782997): mixed lineage kinase domain-like protein [K08849; EC 2.7.11.1]
- IRF7 (132771432): interferon regulatory factor 7 isoform X1 [K09447]
- TREX1 (132769204): three-prime repair exonuclease 1 [K10790; EC 3.1.11.2]
- 132763895: C-C motif chemokine 5 [K12499]
- RIGI (132767481): antiviral innate immune response receptor RIG-I [K12646; EC 5.6.2.6]
- STING1 (132774232): stimulator of interferon genes protein [K12654]
- 132779352: pyrin domain-containing protein 1-like [K12799]
- 132763896: C-C motif chemokine 4 [K12964]
- ADAR (132764090): double-stranded RNA-specific adenosine deaminase isoform X1 [K12968; EC 3.5.4.37]
- DDX41 (132769051): probable ATP-dependent RNA helicase DDX41 isoform X1 [K13116; EC 5.6.2.7]
- POLR3E (132782021): DNA-directed RNA polymerase III subunit RPC5 [K14721]
- G3BP1 (132768979): ras GTPase-activating protein-binding protein 1 isoform X1 [K17265; EC 5.6.2.5, 5.6.2.3]
- CGAS (132760733): cyclic GMP-AMP synthase [K17834; EC 2.7.7.86]
- 132778477: palmitoyltransferase ZDHHC11-like [K20027; EC 2.3.1.225]
- ZDHHC1 (132783013): palmitoyltransferase ZDHHC1 [K20027; EC 2.3.1.225]
- GSDME (132778762): gasdermin-E [K22146]
- SAMHD1 (132773256): deoxynucleoside triphosphate triphosphohydrolase SAMHD1 [K22544; EC 3.1.5.-]
